Ubiquinone and other terpenoid-quinone biosynthesis - Cronobacter dublinensis
KEGG pathway cdm00130
Organism: Cronobacter dublinensis (Prokaryotes > Bacteria > Enterobacteria > Cronobacter)
Projected from a reference pathway through KEGG orthologs, so not all of it need apply to this organism.
Class: Metabolism > Metabolism of cofactors and vitamins

Menaquinone biosynthesis, chorismate (+ polyprenyl-PP) => menaquinol (module M00116, complete in this genome)
1) Chorismate <=> Isochorismate (R01717, EC 5.4.4.2). Catalysed by isochorismate synthase: AFK67_14890; menaquinone-specific isochorismate synthase: AFK67_14130.
2) Isochorismate => 2-Succinyl-5-enolpyruvyl-6-hydroxy-3-cyclohexene-1-carboxylate. Isochorismate + 2-Oxoglutarate <=> 2-Succinyl-5-enolpyruvyl-6-hydroxy-3-cyclohexene-1-carboxylate + CO2 (R08165, EC 2.2.1.9). Catalysed by 2-succinyl-5-enolpyruvyl-6-hydroxy-3-cyclohexene-1-carboxylate synthase: AFK67_14125.
3) 2-Succinyl-5-enolpyruvyl-6-hydroxy-3-cyclohexene-1-carboxylate => (1R,6R)-6-Hydroxy-2-succinylcyclohexa-2,4-diene-1-carboxylate. 2-Succinyl-5-enolpyruvyl-6-hydroxy-3-cyclohexene-1-carboxylate <=> (1R,6R)-6-Hydroxy-2-succinylcyclohexa-2,4-diene-1-carboxylate + Pyruvate (R08166, EC 4.2.99.20). Catalysed by 2-succinyl-6-hydroxy-2,4-cyclohexadiene-1-carboxylate synthase: AFK67_14120.
4) (1R,6R)-6-Hydroxy-2-succinylcyclohexa-2,4-diene-1-carboxylate => 2-Succinylbenzoate. 2-Succinylbenzoate + H2O <=> (1R,6R)-6-Hydroxy-2-succinylcyclohexa-2,4-diene-1-carboxylate (R04031, EC 4.2.1.113). Catalysed by o-succinylbenzoate synthase: AFK67_14110.
5) 2-Succinylbenzoate => 2-Succinylbenzoyl-CoA. ATP + 2-Succinylbenzoate + CoA <=> AMP + Diphosphate + 2-Succinylbenzoyl-CoA (R04030, EC 6.2.1.26). Catalysed by o-succinylbenzoate---CoA ligase: AFK67_14105.
6) 2-Succinylbenzoyl-CoA <=> 1,4-Dihydroxy-2-naphthoyl-CoA. 2-Succinylbenzoyl-CoA <=> 1,4-Dihydroxy-2-naphthoyl-CoA + H2O (R07263, EC 4.1.3.36). Catalysed by naphthoate synthase: AFK67_14115.
7) 1,4-Dihydroxy-2-naphthoyl-CoA => 1,4-Dihydroxy-2-naphthoate. 1,4-Dihydroxy-2-naphthoyl-CoA + H2O <=> 1,4-Dihydroxy-2-naphthoate + CoA (R07262, EC 3.1.2.28). Catalysed by 1,4-dihydroxy-2-naphthoyl-CoA hydrolase: AFK67_08685.
8) 1,4-Dihydroxy-2-naphthoate + all-trans-Polyprenyl diphosphate => Demethylmenaquinol. all-trans-Polyprenyl diphosphate + 1,4-Dihydroxy-2-naphthoate <=> Demethylmenaquinol + Diphosphate + CO2 (R10757, EC 2.5.1.74). Catalysed by 1,4-dihydroxy-2-naphthoate polyprenyltransferase: AFK67_00980.
9) Demethylmenaquinol => Menaquinol. Demethylmenaquinol + S-Adenosyl-L-methionine <=> Menaquinol + S-Adenosyl-L-homocysteine (R09736, EC 2.1.1.163). Catalysed by demethylmenaquinone methyltransferase / 2-methoxy-6-polyprenyl-1,4-benzoquinol methylase: ubiE (AFK67_01470).

Ubiquinone biosynthesis, prokaryotes, chorismate (+ polyprenyl-PP) => ubiquinol (module M00117, complete in this genome)
1) Chorismate <=> 4-Hydroxybenzoate. 4-Hydroxybenzoate + Pyruvate <=> Chorismate (R01302, EC 4.1.3.40). Catalysed by chorismate lyase: ubiC (AFK67_18485).
2) 4-Hydroxybenzoate + all-trans-Polyprenyl diphosphate => 4-Hydroxy-3-polyprenylbenzoate. all-trans-Polyprenyl diphosphate + 4-Hydroxybenzoate <=> 4-Hydroxy-3-polyprenylbenzoate + Diphosphate (R05000, EC 2.5.1.39). Catalysed by 4-hydroxybenzoate polyprenyltransferase: ubiA (AFK67_18480).
3) 4-Hydroxy-3-polyprenylbenzoate => 2-Polyprenylphenol. 2-Polyprenylphenol + CO2 <=> 4-Hydroxy-3-polyprenylbenzoate (R04985, EC 4.1.1.98). Catalysed by 4-hydroxy-3-polyprenylbenzoate decarboxylase: AFK67_01515; flavin prenyltransferase: AFK67_14335, AFK67_16360.
4) 2-Polyprenylphenol => 2-Polyprenyl-6-hydroxyphenol. 2-Polyprenylphenol + NADPH + H+ + Oxygen <=> 2-Polyprenyl-6-hydroxyphenol + NADP+ + H2O (R08768, EC 1.14.13.240). Catalysed by 2-polyprenylphenol 6-hydroxylase: AFK67_16960.
5) 2-Polyprenyl-6-hydroxyphenol => 2-Polyprenyl-6-methoxyphenol. 2-Polyprenyl-6-hydroxyphenol + S-Adenosyl-L-methionine <=> 2-Polyprenyl-6-methoxyphenol + S-Adenosyl-L-homocysteine (R08769, EC 2.1.1.222). Catalysed by 2-polyprenyl-6-hydroxyphenyl methylase / 3-demethylubiquinone-9 3-methyltransferase: AFK67_14035.
6) 2-Polyprenyl-6-methoxyphenol => 2-Methoxy-6-all-trans-polyprenyl-1,4-benzoquinol. 2-Polyprenyl-6-methoxyphenol + Oxygen <=> 2-Methoxy-6-all-trans-polyprenyl-1,4-benzoquinol + H2O (R12658, EC 1.14.13.-). Catalysed by 2-octaprenyl-6-methoxyphenol hydroxylase: AFK67_16965.
7) 2-Methoxy-6-all-trans-polyprenyl-1,4-benzoquinol => 5-Methoxy-2-methyl-3-(all-trans-polyprenyl)benzene-1,4-diol. S-Adenosyl-L-methionine + 2-Methoxy-6-all-trans-polyprenyl-1,4-benzoquinol <=> S-Adenosyl-L-homocysteine + 5-Methoxy-2-methyl-3-(all-trans-polyprenyl)benzene-1,4-diol (R09737, EC 2.1.1.201). Catalysed by demethylmenaquinone methyltransferase / 2-methoxy-6-polyprenyl-1,4-benzoquinol methylase: ubiE.
8) 5-Methoxy-2-methyl-3-(all-trans-polyprenyl)benzene-1,4-diol => 3-Demethylubiquinol. 5-Methoxy-2-methyl-3-(all-trans-polyprenyl)benzene-1,4-diol + Reduced acceptor + Oxygen <=> 3-Demethylubiquinol + Acceptor + H2O (R12067, EC 1.14.99.60). Catalysed by 3-demethoxyubiquinol 3-hydroxylase: ubiF (AFK67_06090).
9) 3-Demethylubiquinol => Ubiquinol. S-Adenosyl-L-methionine + 3-Demethylubiquinol <=> S-Adenosyl-L-homocysteine + Ubiquinol (R12657, EC 2.1.1.64). Catalysed by 2-polyprenyl-6-hydroxyphenyl methylase / 3-demethylubiquinone-9 3-methyltransferase: AFK67_14035.

Further reactions
  Phylloquinone => Phylloquinol. Phylloquinone + NADH + H+ <=> Phylloquinol + NAD+ (R03816, EC 1.6.5.2). Catalysed by NAD(P)H dehydrogenase (quinone): AFK67_11445; NAD(P)H dehydrogenase (quinone): AFK67_07545; NAD(P)H dehydrogenase (quinone): AFK67_17905.
  Links 2-Polyprenyl-3-methyl-6-methoxy-1,4-benzoquinone and 2-Polyprenyl-3-methyl-5-hydroxy-6-methoxy-1,4-benzoquinone. 2-Polyprenyl-3-methyl-6-methoxy-1,4-benzoquinone + Reduced acceptor + Oxygen <=> 2-Polyprenyl-3-methyl-5-hydroxy-6-methoxy-1,4-benzoquinone + Acceptor + H2O (R08775, EC 1.14.13.-). Catalysed by 3-demethoxyubiquinol 3-hydroxylase: ubiF.
  Menaquinone => Menaquinol. Menaquinone + H+ + NADH <=> Menaquinol + NAD+ (R02964, EC 1.6.5.2). Catalysed by NAD(P)H dehydrogenase (quinone): AFK67_11445; NAD(P)H dehydrogenase (quinone): AFK67_07545; NAD(P)H dehydrogenase (quinone): AFK67_17905.
  2-Polyprenyl-6-methoxyphenol + Oxygen <=> 2-Polyprenyl-6-methoxy-1,4-benzoquinone + H2O (R08773, EC 1.14.13.-). Catalysed by 2-octaprenyl-6-methoxyphenol hydroxylase: AFK67_16965.
  2-Polyprenyl-6-methoxy-1,4-benzoquinone + S-Adenosyl-L-methionine <=> 2-Polyprenyl-3-methyl-6-methoxy-1,4-benzoquinone + S-Adenosyl-L-homocysteine (R08774). Catalysed by demethylmenaquinone methyltransferase / 2-methoxy-6-polyprenyl-1,4-benzoquinol methylase: ubiE.

Modules complete in this genome
  Menaquinone biosynthesis, chorismate (+ polyprenyl-PP) => menaquinol (M00116)
  Ubiquinone biosynthesis, prokaryotes, chorismate (+ polyprenyl-PP) => ubiquinol (M00117)
  Ubiquinone biosynthesis, O2-independent, prokaryotes, chorismate (+ polyprenyl-PP) => ubiquinol (M00989)
